Phenylalanine, tyrosine and tryptophan biosynthesis - Weissella hellenica
KEGG pathway whe00400
Organism: Weissella hellenica (Prokaryotes > Bacteria > Bacilli > Weissella)
Projected from a reference pathway through KEGG orthologs, so not all of it need apply to this organism.
Class: Metabolism > Amino acid metabolism

Shikimate pathway, phosphoenolpyruvate + erythrose-4P => chorismate (module M00022, partly present):
Step 1: Phosphoenolpyruvate + D-Erythrose 4-phosphate => 2-Dehydro-3-deoxy-D-arabino-heptonate 7-phosphate. Phosphoenolpyruvate + D-Erythrose 4-phosphate + H2O <=> 2-Dehydro-3-deoxy-D-arabino-heptonate 7-phosphate + Orthophosphate (R01826, EC 2.5.1.54). Catalysed by 3-deoxy-7-phosphoheptulonate synthase: aroF (EFA59_03155).
Step 2: 2-Dehydro-3-deoxy-D-arabino-heptonate 7-phosphate => 3-Dehydroquinate. 2-Dehydro-3-deoxy-D-arabino-heptonate 7-phosphate <=> 3-Dehydroquinate + Orthophosphate (R03083, EC 4.2.3.4). Catalysed by 3-dehydroquinate synthase: aroB (EFA59_03160).
Step 3: 3-Dehydroquinate <=> 3-Dehydroshikimate. 3-Dehydroquinate <=> 3-Dehydroshikimate + H2O (R03084, EC 4.2.1.10). Catalysed by 3-dehydroquinate dehydratase I: aroD (EFA59_03180).
Step 4: 3-Dehydroshikimate <=> Shikimate. Reaction R02413. No gene is listed for this step.
Step 5: Shikimate => Shikimate 3-phosphate. ATP + Shikimate <=> ADP + Shikimate 3-phosphate (R02412, EC 2.7.1.71). Catalysed by shikimate kinase: EFA59_03175.
Step 6: Shikimate 3-phosphate <=> 5-O-(1-Carboxyvinyl)-3-phosphoshikimate. Phosphoenolpyruvate + Shikimate 3-phosphate <=> Orthophosphate + 5-O-(1-Carboxyvinyl)-3-phosphoshikimate (R03460, EC 2.5.1.19). Catalysed by 3-phosphoshikimate 1-carboxyvinyltransferase: aroA (EFA59_03170).
Step 7: 5-O-(1-Carboxyvinyl)-3-phosphoshikimate => Chorismate. 5-O-(1-Carboxyvinyl)-3-phosphoshikimate <=> Chorismate + Orthophosphate (R01714, EC 4.2.3.5). Catalysed by chorismate synthase: EFA59_03165.
